MapMan bin: Coenzyme metabolism > chlorophyll metabolism > chlorophyll catabolism > PAO-phyllobilin pathway > red chlorophyll catabolite reductase (RCCR)
Species: Spirodela polyrhiza
Database: MapMan bin assignment (MapMan store resource 545)
Identifier: 7.13.2.5.4
Parent bin: Coenzyme metabolism > chlorophyll metabolism > chlorophyll catabolism > PAO-phyllobilin pathway

Genes assigned to this bin (1):
- spipo15g0020100
